Folate biosynthesis in Lactiplantibacillus argentoratensis DSM 16365
Subsystem of Lactobacillus plantarum subsp. argentoratensis DSM 16365 (Tjmoutinho/Lactobacillus), a genome-scale metabolic model of Lactiplantibacillus argentoratensis DSM 16365. It holds 10 reactions and 8 genes.
The model file names no subsystems; reactions are grouped by the subsystem or pathway that their identifiers have in BiGG, VMH, KEGG or MetaCyc, so a group may be only a fragment of its pathway.

1. 2-amino-4-hydroxy-6-(D-erythro-1,2,3-trihydroxypropyl)-7,8-dihydropteridine glycolaldehyde-lyase, EC 4.1.2.25
   Dihydroneopterin <-> Glycolaldehyde + 6-hydroxymethyl dihydropterin  (cytosol)
   Genes: 1423831_._3_._peg_._494

2. ATP:2-amino-4-hydroxy-6-hydroxymethyl-7,8-dihydropteridine 6'-pyrophosphotransferase, EC 2.7.6.3
   ATP + 6-hydroxymethyl dihydropterin <-> AMP + H+ + 2-Amino-4-hydroxy-6-hydroxymethyl-7-8-dihydropteridinediphosphate  (cytosol)
   Genes: 1423831_._3_._peg_._495

3. 2-amino-4-hydroxy-6-hydroxymethyl-7,8-dihydropteridine-diphosphate:4-aminobenzoate 2-amino-4-hydroxydihydropteridine-6-methenyltransferase, EC 2.5.1.15
   ABEE + 2-Amino-4-hydroxy-6-hydroxymethyl-7-8-dihydropteridinediphosphate -> PPi + H+ + Dihydropteroate  (cytosol)
   Genes: 1423831_._3_._peg_._499 or 1423831_._3_._peg_._361

4. 2-amino-4-hydroxy-6-hydroxymethyl-7,8-dihydropteridine:4-aminobenzoate 2-amino-4-hydroxydihydropteridine-6-methenyltransferase, EC 2.5.1.15
   ABEE + 6-hydroxymethyl dihydropterin <-> H2O + Dihydropteroate  (cytosol)
   Genes: 1423831_._3_._peg_._499 or 1423831_._3_._peg_._361

5. 7,8-dihydropteroate:L-glutamate ligase (ADP-forming), EC 6.3.2.12, 6.3.2.17
   ATP + L-Glutamate + Dihydropteroate -> ADP + Phosphate + H+ + Dihydrofolate  (cytosol)
   Genes: (1423831_._3_._peg_._2521 or 1423831_._3_._peg_._497) and (1423831_._3_._peg_._2521 or 1423831_._3_._peg_._497)

6. GTP 8,9-hydrolase, EC 3.5.4.16
   H2O + GTP -> Formamidopyrimidine nucleoside triphosphate  (cytosol)
   Genes: 1423831_._3_._peg_._496 or 1423831_._3_._peg_._2836

7. formamidopyrimidine nucleoside triphosphate amidohydrolase, EC 3.5.4.16
   H2O + Formamidopyrimidine nucleoside triphosphate <-> Formate + H+ + 2,5-Diaminopyrimidine nucleoside triphosphate  (cytosol)
   Genes: 1423831_._3_._peg_._496 or 1423831_._3_._peg_._2836

8. 2,5-Diaminopyrimidine nucleoside triphosphate mutase, EC 3.5.4.16
   2,5-Diaminopyrimidine nucleoside triphosphate <-> 2,5-Diamino-6-(5'-triphosphoryl-3',4'-trihydroxy-2'-oxopentyl)- amino-4-oxopyrimidine  (cytosol)
   Genes: 1423831_._3_._peg_._496 or 1423831_._3_._peg_._2836

9. 2-Amino-4-hydroxy-6-(erythro-1,2,3-trihydroxypropyl) dihydropteridine triphosphate hydrolase, EC 3.5.4.16
   2,5-Diamino-6-(5'-triphosphoryl-3',4'-trihydroxy-2'-oxopentyl)- amino-4-oxopyrimidine -> H2O + 7,8-Dihydroneopterin 3'-triphosphate  (cytosol)
   Genes: 1423831_._3_._peg_._496 or 1423831_._3_._peg_._2836

10. Tetrahydrofolate:L-glutamate gamma-ligase (ADP-forming), EC 6.3.2.17
   ATP + L-Glutamate + Tetrahydrofolate -> ADP + Phosphate + H+ + THF-L-glutamate  (cytosol)
   Genes: (1423831_._3_._peg_._2521 or 1423831_._3_._peg_._497) and (1423831_._3_._peg_._2521 or 1423831_._3_._peg_._497)